# Methane metabolism - Pseudomonas fluorescens SBW25
KEGG pathway pfs00680
Organism: Pseudomonas fluorescens SBW25 (Prokaryotes > Bacteria > other Gammaproteobacteria > Pseudomonas)
Projected from a reference pathway through KEGG orthologs, so not all of it need apply to this organism.
Class: Metabolism > Energy metabolism

Methane is metabolized principally by methanotrophs and methanogens in the global carbon cycle. Methanotrophs consume methane as the only source of carbon, while methanogens produce methane as a metabolic byproduct. Methylotrophs, which are microorganisms that can obtain energy for growth by oxidizing one-carbon compounds, such as methanol and methane, are situated between methanotrophs and methanogens. Methanogens can obtain energy for growth by converting a limited number of substrates to methane under anaerobic conditions. Three types of methanogenic pathways are known: CO2 to methane, methanol to methane, and acetate to methane. Methanogens use 2-mercaptoethanesulfonate (CoM; coenzyme M) as the terminal methyl carrier in methanogenesis and have four enzymes for CoM biosynthesis. Coenzyme B-Coenzyme M heterodisulfide reductase (Hdr), requiring for the final reaction steps of methanogenic pathway, is divided into two types: cytoplasmic HdrABC in most methanogens and membrane-bound HdrED in Methanosarcina species. In methanotrophs and methyltrophs methane is oxidized to form formaldehyde, which is at the diverging point for further oxidation to CO2 for energy source and assimilation for biosynthesis. There are three pathways that convert formaldehyde to C2 or C3 compounds: serine pathway, ribulose monophosphate pathway, and xylulose monophosphate pathway. The first two pathways are found in prokaryotes and the third is found in yeast. As a special case of methylotrophs, various amines can be used as carbon sources in trimethylamine metabolism.

Formaldehyde assimilation, serine pathway (module M00346, partly present)
1) Glycine => L-Serine. 5,10-Methylenetetrahydrofolate + Glycine + H2O <=> Tetrahydrofolate + L-Serine (R00945, EC 2.1.2.1). Catalysed by glycine hydroxymethyltransferase: glyA (PFLU_5330), glyA (PFLU_5652).
2) L-Serine => Hydroxypyruvate. Reaction R00588. No gene is listed for this step.
3) Hydroxypyruvate => D-Glycerate. D-Glycerate + NAD+ <=> Hydroxypyruvate + NADH + H+ (R01388, EC 1.1.1.29). Catalysed by glycerate dehydrogenase: hprA (PFLU_0920).
4) D-Glycerate => 2-Phospho-D-glycerate. D-Glycerate + ATP <=> 2-Phospho-D-glycerate + ADP (R08572, EC 2.7.1.165). Catalysed by glycerate 2-kinase: PFLU_1800.
5) 2-Phospho-D-glycerate <=> Phosphoenolpyruvate. 2-Phospho-D-glycerate <=> Phosphoenolpyruvate + H2O (R00658, EC 4.2.1.11). Catalysed by enolase 1/2/3: eno1 (PFLU_1291), eno (PFLU_1903).
6) Phosphoenolpyruvate => Oxaloacetate. Orthophosphate + Oxaloacetate <=> H2O + Phosphoenolpyruvate + CO2 (R00345, EC 4.1.1.31). Catalysed by phosphoenolpyruvate carboxylase: ppc (PFLU_1239).
7) Oxaloacetate => (S)-Malate. Reaction R00342. No gene is listed for this step.
8) (S)-Malate => L-Malyl-CoA. Reaction R01256. No gene is listed for this step.
9) L-Malyl-CoA => Glyoxylate. Reaction R00473. No gene is listed for this step.
10) Glyoxylate => Glycine. Reaction R00588. No gene is listed for this step.

Formaldehyde assimilation, xylulose monophosphate pathway (module M00344, partly present)
1) Formaldehyde => Glycerone. Reaction R01440. No gene is listed for this step.
2) Glycerone => Glycerone phosphate. Reaction R01011. No gene is listed for this step.
3) Glycerone phosphate <=> D-Fructose 1,6-bisphosphate. D-Fructose 1,6-bisphosphate <=> Glycerone phosphate + D-Glyceraldehyde 3-phosphate (R01068, EC 4.1.2.13). Catalysed by fructose-bisphosphate aldolase, class II: fbA (PFLU_5701).
4) D-Fructose 1,6-bisphosphate => D-Fructose 6-phosphate. D-Fructose 1,6-bisphosphate + H2O <=> D-Fructose 6-phosphate + Orthophosphate (R00762, EC 3.1.3.11). Catalysed by fructose-1,6-bisphosphatase I: fbp (PFLU_0355).

Further reactions
* L-Serine => 5,10-Methylenetetrahydromethanopterin. L-Serine + 5,6,7,8-Tetrahydromethanopterin <=> 5,10-Methylenetetrahydromethanopterin + Glycine + H2O (R09099, EC 2.1.2.1). Catalysed by glycine hydroxymethyltransferase: glyA.
* Formaldehyde => Formate. Formaldehyde + NAD+ + H2O <=> Formate + NADH + H+ (R00604, EC 1.2.1.46). Catalysed by glutathione-independent formaldehyde dehydrogenase: fdhA (PFLU_5646).
* S-(Hydroxymethyl)glutathione => S-Formylglutathione. S-(Hydroxymethyl)glutathione + NAD+ <=> S-Formylglutathione + NADH + H+ (R06983, EC 1.1.1.284). Catalysed by S-(hydroxymethyl)glutathione dehydrogenase / alcohol dehydrogenase: adhC (PFLU_1295).
* S-Formylglutathione => Formate. S-Formylglutathione + H2O <=> Formate + Glutathione (R00527, EC 3.1.2.12). Catalysed by S-formylglutathione hydrolase: PFLU_1296.
* Methylamine => N-Methyl-L-glutamate. Methylamine + L-Glutamate <=> Ammonia + N-Methyl-L-glutamate (R01586, EC 2.1.1.21). Catalysed by methylamine---glutamate N-methyltransferase subunit A: PFLU_2324; methylamine---glutamate N-methyltransferase subunit B: PFLU_2325; methylamine---glutamate N-methyltransferase subunit C: PFLU_2326.
* Trimethylamine => Trimethylamine N-oxide. Trimethylamine + NADPH + H+ + Oxygen <=> Trimethylamine N-oxide + NADP+ + H2O (R05623, EC 1.14.13.148). Catalysed by trimethylamine monooxygenase: PFLU_2331.

Compounds on the reference map, across all species
CO2; Pyruvate; Acetyl-CoA; Acetate; Oxaloacetate; Glycine; Glyoxylate; Formate; L-Serine; Formaldehyde; Phosphoenolpyruvate; L-Tyrosine; D-Fructose 6-phosphate; Tetrahydrofolate; Glycerone phosphate; D-Glyceraldehyde 3-phosphate; Methanol; 5,10-Methylenetetrahydrofolate; (S)-Malate; Hydroxypyruvate; Glycerone; 3-Phospho-D-glycerate; D-Ribulose 5-phosphate; Methylamine; Acetyl phosphate; D-Xylulose 5-phosphate; CO; D-Glycerate; 2-Oxoadipate; D-Fructose 1,6-bisphosphate; Tyramine; Dimethylamine; Trimethylamine; Sulfoacetaldehyde; 2-Phospho-D-glycerate; Methanofuran; Coenzyme F420; Formylmethanofuran; O-Phospho-L-serine; S-Formylglutathione; N-Methyl-L-glutamate; Reduced coenzyme F420; Trimethylamine N-oxide; 5,6,7,8-Tetrahydromethanopterin; 5-Formyl-5,6,7,8-tetrahydromethanopterin; Methane; 3-Phosphonooxypyruvate; Coenzyme M; 2-(Methylthio)ethanesulfonate; 5,10-Methenyltetrahydromethanopterin; L-Malyl-CoA; 5,10-Methylenetetrahydromethanopterin; 5-Methyl-5,6,7,8-tetrahydromethanopterin; Coenzyme B; 5-Amino-6-(1-D-ribitylamino)uracil; Coenzyme M 7-mercaptoheptanoylthreonine-phosphate heterodisulfide; 3-Sulfopyruvate; D-arabino-Hex-3-ulose 6-phosphate; (2R)-O-Phospho-3-sulfolactate; (2R)-3-Sulfolactate; S-(Hydroxymethyl)glutathione; (R)-(Homo)2-citrate; 2-Oxopimelate; 2-Oxosuberate; 7-Oxoheptanoic acid; 7-Mercaptoheptanoic acid; 7-Mercaptoheptanoylthreonine; (-)-threo-Iso(homo)2-citrate; (R)-(Homo)3-citrate; (-)-threo-Iso(homo)3-citrate; 5-Methyl-H4SPT; Tetrahydrosarcinapterin; Coenzyme F420-3; Coenzyme F420-1; Coenzyme F420-0; 7,8-Didemethyl-8-hydroxy-5-deazariboflavin; (2S)-Lactyl-2-diphospho-5'-guanosine; (2S)-2-Phospholactate; cis-(Homo)2-aconitate; cis-(Homo)3-aconitate; gamma-Glutamyltyramine; (5-Formylfuran-3-yl)methyl phosphate; [5-(Aminomethyl)furan-3-yl]methyl phosphate; [5-(Aminomethyl)furan-3-yl]methyl diphosphate; (4-{4-[2-(gamma-L-Glutamylamino)ethyl]phenoxymethyl}furan-2-yl)methanamine; 5-Amino-5-(4-hydroxybenzyl)-6-(D-ribitylimino)-5,6-dihydrouracil; Dehydro coenzyme F420-0; Enolpyruvoyl-2-diphospho-5'-guanosine

Modules complete in this genome
* Serine biosynthesis, glycerate-3P => serine (M00020)

Related pathways
* Glycolysis / Gluconeogenesis; Pentose phosphate pathway; Glycine, serine and threonine metabolism; Lysine biosynthesis; Glyoxylate and dicarboxylate metabolism; Other carbon fixation pathways; Riboflavin metabolism; Folate biosynthesis; Nitrogen metabolism; Sulfur metabolism
